Calcineurin activates NFAT

Organism: Mus musculus
Source: Reactome R-MMU-2025928

Inferred computationally, by protein orthology, from the curated human pathway; names of forms and residue numbers follow that pathway's proteins.

Evidence (PubMed): 16951543, 17572487

Part of: Downstream signaling events of B Cell Receptor (BCR)

Steps (the source gives no order):

1. Calcineurin binds NFATC1,2,3
Calmodulin:Calcium + Calcineurin (CaN) + p-NFATC1,2,3 + 4 Ca2+ → Calcineurin:p-NFATC1,2,3
Takes place in: cytosol
Where:
  Calmodulin:Calcium = complex of Calm1, 4 Ca2+
  Calcineurin (CaN) = complex of PPP3CA,B:Fe3+:Zn2+, Ppp3r1
  PPP3CA,B:Fe3+:Zn2+ = complex of Zn2+, Fe3+, PPP3CA,B
  PPP3CA,B = any of PPP3CB, Ppp3ca
  p-NFATC1,2,3 = any of phospho-Nfatc1 {O-phospho-L-serine at 175, O-phospho-L-serine at 176, O-phospho-L-serine at 178, O-phospho-L-serine at 179, O-phospho-L-serine at 181, O-phospho-L-serine at 233, O-phospho-L-serine at 237, O-phospho-L-serine at 241, O-phospho-L-serine at 278, O-phospho-L-serine at 286, O-phospho-L-serine at 290, O-phospho-L-serine at 257}, phospho-Nfatc3 {O-phospho-L-serine at 168, O-phospho-L-serine at 169, O-phospho-L-serine at 171, O-phospho-L-serine at 172, O-phospho-L-serine at 174, O-phospho-L-serine at 236, O-phospho-L-serine at 240, O-phospho-L-serine at 244, O-phospho-L-serine at 288, O-phospho-L-serine at 296, O-phospho-L-serine at 300, O-phospho-L-serine at 344, O-phospho-L-serine at 265}, phospho-Nfatc2 {O-phospho-L-serine at 171, O-phospho-L-serine at 172, O-phospho-L-serine at 174, O-phospho-L-serine at 175, O-phospho-L-serine at 177, O-phospho-L-serine at 213, O-phospho-L-serine at 217, O-phospho-L-serine at 221, O-phospho-L-serine at 268, O-phospho-L-serine at 274, O-phospho-L-serine at 276, O-phospho-L-serine at 280, O-phospho-L-serine at 326, O-phospho-L-serine at 243}
  Calcineurin:p-NFATC1,2,3 = complex of Calcineurin:Calmodulin (CaN:CaM), p-NFATC1,2,3
  Calcineurin:Calmodulin (CaN:CaM) = complex of PPP3CA,B:Calmodulin, Ppp3r1:Calcium
  PPP3CA,B:Calmodulin = complex of Calmodulin:Calcium, PPP3CA,B:Fe3+:Zn2+
  Ppp3r1:Calcium = complex of 4 Ca2+, Ppp3r1
Evidence (PubMed): 8631904, 8799126, 8576111, 10860980, 9727000

2. FKBP1A binds tacrolimus
FK506 + FKBP1A → FKBP1A:tacrolimus
Takes place in: cytosol
Where:
  FK506 = tacrolimus [Guide to Pharmacology:6784]
  FKBP1A:tacrolimus = complex of FK506, FKBP1A
Evidence (PubMed): 1715244, 30294901, 2445721

Participating genes (8): Calm1, Fkbp1a, Nfatc1, Nfatc2, Nfatc3, Ppp3ca, Ppp3cb, Ppp3r1